# RNA biosynthesis > transcriptional regulation > transcription factor (CAMTA)

Organism: Hordeum vulgare
Source: MapMan bin assignment (PLAZA 5.0)

Genes assigned to this bin (5):
Horvu_MOREX_2H01G199300 Horvu_MOREX_2H01G330900 Horvu_MOREX_2H01G417600 Horvu_MOREX_3H01G592000 Horvu_MOREX_4H01G459600

Identifier: 15.5.26
Parent bin: RNA biosynthesis > transcriptional regulation
